Organism: Nitrosospira briensis. Proteins placed by automatic annotation (unreviewed entries).

Sub-pathway: CDP-diacylglycerol from sn-glycerol 3-phosphate
Step 3 of 3: phosphatidate cytidylyltransferase (EC 2.7.7.41). Genes: SAMN05216386_1215 (A0A1I5A5Y7)
  a 1,2-diacyl-sn-glycero-3-phosphate + CTP + H(+) = a CDP-1,2-diacyl-sn-glycerol + diphosphate [RHEA:16229]

Pathway: CDP-diacylglycerol biosynthesis (phospholipid metabolism) in Nitrosospira briensis.
